Flagellar assembly - Ectopseudomonas chengduensis
KEGG pathway pche02040
Organism: Ectopseudomonas chengduensis (Prokaryotes > Bacteria > other Gammaproteobacteria > Ectopseudomonas)
The steps and any description are KEGG's general ones. This genome's genes are matched to them by orthology.
Class: Cellular Processes > Cell motility

[Genes]
QYM18_06750: flagellar hook-basal body complex protein FliE [K02408]
fliE (QYM18_22670): flagellar hook-basal body complex protein FliE [K02408]
fliF (QYM18_06745): flagellar basal-body MS-ring/collar protein FliF [K02409]
fliF (QYM18_22665): flagellar basal-body MS-ring/collar protein FliF [K02409]
QYM18_06740: FliG C-terminal domain-containing protein [K02410]
fliG (QYM18_22660): flagellar motor switch protein FliG [K02410]
fliH (QYM18_06735): flagellar assembly protein FliH [K02411]
fliH (QYM18_22655): flagellar assembly protein FliH [K02411]
fliI (QYM18_06730): flagellar protein export ATPase FliI [K02412; EC 7.4.2.8]
fliI (QYM18_22650): flagellar protein export ATPase FliI [K02412; EC 7.4.2.8]
fliJ (QYM18_22645): flagellar export protein FliJ [K02413]
QYM18_22625: flagellar hook-length control protein FliK [K02414]
QYM18_08570: flagellar basal body-associated FliL family protein [K02415]
QYM18_09325: flagellar basal body-associated FliL family protein [K02415]
fliL (QYM18_22620): flagellar basal body-associated protein FliL [K02415]
QYM18_06760: FliM/FliN family flagellar motor switch protein [K02416]
fliM (QYM18_22615): flagellar motor switch protein FliM [K02416]
fliN (QYM18_06765): flagellar motor switch protein FliN [K02417]
fliN (QYM18_22610): flagellar motor switch protein FliN [K02417]
fliO (QYM18_22605): flagellar biosynthetic protein FliO [K02418]
fliP (QYM18_06770): flagellar type III secretion system pore protein FliP [K02419]
fliP (QYM18_22600): flagellar type III secretion system pore protein FliP [K02419]
QYM18_06775: flagellar biosynthetic protein FliQ [K02420]
fliQ (QYM18_22595): flagellar biosynthesis protein FliQ [K02420]
fliR (QYM18_06780): flagellar biosynthetic protein FliR [K02421]
fliR (QYM18_22590): flagellar biosynthetic protein FliR [K02421]
flhA (QYM18_06790): flagellar biosynthesis protein FlhA [K02400]
flhA (QYM18_22580): flagellar biosynthesis protein FlhA [K02400]
flhB (QYM18_06785): flagellar biosynthesis protein FlhB [K02401]
flhB (QYM18_22585): flagellar biosynthesis protein FlhB [K02401]
flgA (QYM18_08645): flagellar basal body P-ring formation chaperone FlgA [K02386]
flgA (QYM18_22840): flagellar basal body P-ring formation chaperone FlgA [K02386]
QYM18_08650: flagellar basal body protein [K02387]
flgB (QYM18_22825): flagellar basal body rod protein FlgB [K02387]
flgC (QYM18_08655): flagellar basal body rod protein FlgC [K02388]
flgC (QYM18_22820): flagellar basal body rod protein FlgC [K02388]
flgD (QYM18_08660): flagellar hook assembly protein FlgD [K02389]
flgD (QYM18_22815): flagellar hook assembly protein FlgD [K02389]
flgE (QYM18_08665): flagellar hook protein FlgE [K02390]
flgE (QYM18_22810): flagellar hook protein FlgE [K02390]
QYM18_08670: flagellar basal body rod protein FlgF [K02391]
QYM18_22805: flagellar basal body rod protein FlgF [K02391]
flgG (QYM18_08675): flagellar basal-body rod protein FlgG [K02392]
flgG (QYM18_22800): flagellar basal-body rod protein FlgG [K02392]
flgH (QYM18_08680): flagellar basal body L-ring protein FlgH [K02393]
flgH (QYM18_22795): flagellar basal body L-ring protein FlgH [K02393]
QYM18_08685: flagellar basal body P-ring protein FlgI [K02394]
QYM18_22790: flagellar basal body P-ring protein FlgI [K02394]
flgJ (QYM18_22785): flagellar assembly peptidoglycan hydrolase FlgJ [K02395]
flgK (QYM18_08695): flagellar hook-associated protein FlgK [K02396]
flgK (QYM18_22780): flagellar hook-associated protein FlgK [K02396]
flgL (QYM18_08700): flagellar hook-associated protein FlgL [K02397]
QYM18_22775: flagellar hook-associated protein 3 [K02397]
QYM18_14665: OmpA family protein [K21218]
lafA (QYM18_08600): lateral flagellin LafA [K02406]
QYM18_22715: flagellin [K02406]
fliD (QYM18_08550): flagellar filament capping protein FliD [K02407]
fliD (QYM18_22705): flagellar filament capping protein FliD [K02407]
fliS (QYM18_08555): flagellar export chaperone FliS [K02422]
fliS (QYM18_22695): flagellar export chaperone FliS [K02422]
fliS (QYM18_22700): flagellar export chaperone FliS [K02422]
fliT (QYM18_22690): flagellar protein FliT [K02423]
motA (QYM18_08580): flagellar motor stator protein MotA [K02556]
motA (QYM18_10760): flagellar motor stator protein MotA [K02556]
QYM18_22540: flagellar motor protein [K02556]
QYM18_08585: flagellar motor protein MotB [K02557]
motB (QYM18_10765): flagellar motor protein MotB [K02557]
motD (QYM18_22535): flagellar motor protein MotD [K02557]
flgM (QYM18_06720): flagellar biosynthesis anti-sigma factor FlgM [K02398]
flgM (QYM18_22845): flagellar biosynthesis anti-sigma factor FlgM [K02398]
QYM18_06715: flagellar protein FlgN [K02399]
flgN (QYM18_22850): flagellar export chaperone FlgN [K02399]
tcyJ (QYM18_21490): cystine ABC transporter substrate-binding protein [K02424]
rpoD (QYM18_04780): RNA polymerase sigma factor RpoD [K03086]
QYM18_22685: sigma-54 dependent transcriptional regulator [K10941]
QYM18_12175: RNA polymerase factor sigma-54 [K03092]
fleR (QYM18_22675): sigma-54-dependent response regulator transcription factor FleR [K10943]
QYM18_06755: sigma-54 dependent transcriptional regulator [K10943]
QYM18_08575: FliA/WhiG family RNA polymerase sigma factor [K02405]
fliA (QYM18_22565): RNA polymerase sigma factor FliA [K02405]
